# Phenylalanine metabolism - Caulifigura coniformis
KEGG pathway ccos00360
Organism: Caulifigura coniformis (Prokaryotes > Bacteria > Planctomycetota > Caulifigura)
The steps and any description are KEGG's general ones. This genome's genes are matched to them by orthology.
Only part of this genome's gene assignments is listed here.
Class: Metabolism > Amino acid metabolism

Reactions:
trans-Cinnamate => cis-3-(3-Carboxyethenyl)-3,5-cyclohexadiene-1,2-diol. trans-Cinnamate + Oxygen + NADH + H+ <=> cis-3-(3-Carboxyethenyl)-3,5-cyclohexadiene-1,2-diol + NAD+ (R06783, EC 1.14.12.19). Catalysed by 3-phenylpropionate/trans-cinnamate dioxygenase ferredoxin component: nagAb_1 (Pan44_13050).
Phenylpropanoate => cis-3-(Carboxy-ethyl)-3,5-cyclo-hexadiene-1,2-diol. Phenylpropanoate + Oxygen + NADH + H+ <=> cis-3-(Carboxy-ethyl)-3,5-cyclo-hexadiene-1,2-diol + NAD+ (R06782, EC 1.14.12.19). Catalysed by 3-phenylpropionate/trans-cinnamate dioxygenase ferredoxin component: nagAb_1.
Phenylpyruvate <=> L-Phenylalanine. L-Phenylalanine + 2-Oxoglutarate <=> Phenylpyruvate + L-Glutamate (R00694, EC 2.6.1.9). Catalysed by histidinol-phosphate aminotransferase: hisC (Pan44_43430).
D-Phenylalanine <=> Phenylpyruvate. D-Phenylalanine + 2-Oxoglutarate <=> Phenylpyruvate + D-Glutamate (R01582, EC 2.6.1.21). Catalysed by D-alanine transaminase: dat (Pan44_13280).
2-Phenylacetamide => Phenylacetic acid. 2-Phenylacetamide + H2O <=> Phenylacetic acid + Ammonia (R02540, EC 3.5.1.4). Catalysed by amidase: gatA_2 (Pan44_33160).
